A KEGG organism pathway
Organism: Thomasclavelia ramosa (Prokaryotes > Bacteria > other Bacillota > Thomasclavelia)
Projected from a reference pathway through KEGG orthologs, so not all of it need apply to this organism.

Reaction sequence 1:
(1) D-Glucose 1-phosphate => dTDP-glucose. dTTP + D-Glucose 1-phosphate <=> Diphosphate + dTDP-glucose (R02328, EC 2.7.7.24). Catalysed by glucose-1-phosphate thymidylyltransferase: rfbA (EYR00_00355).
(2) dTDP-glucose => dTDP-4-oxo-6-deoxy-D-glucose. dTDP-glucose <=> dTDP-4-oxo-6-deoxy-D-glucose + H2O (R06513, EC 4.2.1.46). Catalysed by dTDP-glucose 4,6-dehydratase: rfbB (EYR00_00345).
(3) dTDP-4-oxo-6-deoxy-D-glucose <=> dTDP-4-dehydro-beta-L-rhamnose (R06514, EC 5.1.3.13). Catalysed by dTDP-4-dehydrorhamnose 3,5-epimerase: rfbC (EYR00_00350).
(4) dTDP-4-dehydro-beta-L-rhamnose => dTDP-L-rhamnose. dTDP-L-rhamnose + NADP+ <=> dTDP-4-dehydro-beta-L-rhamnose + NADPH + H+ (R02777, EC 1.1.1.133). Catalysed by dTDP-4-dehydrorhamnose reductase: rfbD (EYR00_00480), rfbD (EYR00_10255).

Name of this pathway: Polyketide sugar unit biosynthesis - Thomasclavelia ramosa
KEGG pathway erm00523
Class: Metabolism > Metabolism of terpenoids and polyketides

Modules complete in this genome:
* dTDP-L-Rha biosynthesis, Glc-1P => dTDP-L-Rha (M00793)
